Isopentenyl diphosphate biosynthesis via DXP pathway in Corynebacterium tuscaniense

Class: Isoprenoid biosynthesis. Proteins placed by automatic annotation (unreviewed entries).

Sub-pathway: isopentenyl diphosphate from 1-deoxy-D-xylulose 5-phosphate
Step 1 of 6: 1-deoxy-D-xylulose-5-phosphate reductoisomerase (EC 1.1.1.267). Genes: dxr (CJ203_07950, A0A2N6T419)
  2-C-methyl-D-erythritol 4-phosphate + NADP(+) = 1-deoxy-D-xylulose 5-phosphate + NADPH + H(+) [RHEA:13717]
Step 2 of 6: 2-C-methyl-D-erythritol 4-phosphate cytidylyltransferase (EC 2.7.7.60). Genes: ispD (CJ203_03150, A0A2N6T6S4)
  2-C-methyl-D-erythritol 4-phosphate + CTP + H(+) = 4-CDP-2-C-methyl-D-erythritol + diphosphate [RHEA:13429]
Step 3 of 6: 4-(cytidine 5'-diphospho)-2-C-methyl-D-erythritol kinase (EC 2.7.1.148). Genes: ispE (CJ203_09550, A0A2N6T2Z0)
  4-CDP-2-C-methyl-D-erythritol + ATP = 4-CDP-2-C-methyl-D-erythritol 2-phosphate + ADP + H(+) [RHEA:18437]
Step 4 of 6: 2-C-methyl-D-erythritol 2,4-cyclodiphosphate synthase (EC 4.6.1.12). Genes: ispF (CJ203_03160, A0A2N6T6S3)
  4-CDP-2-C-methyl-D-erythritol 2-phosphate = 2-C-methyl-D-erythritol 2,4-cyclic diphosphate + CMP [RHEA:23864]
Step 5 of 6: (E)-4-hydroxy-3-methylbut-2-enyl-diphosphate synthase (flavodoxin) (EC 1.17.7.3). Genes: ispG (CJ203_07940, A0A2N6T3X2)
  (2E)-4-hydroxy-3-methylbut-2-enyl diphosphate + oxidized [flavodoxin] + H2O + 2 H(+) = 2-C-methyl-D-erythritol 2,4-cyclic diphosphate + reduced [flavodoxin] [RHEA:43604]
Step 6 of 6: 4-hydroxy-3-methylbut-2-enyl diphosphate reductase (EC 1.17.7.4). Genes: ispH (CJ203_01080, A0A2N6T830)
  dimethylallyl diphosphate + 2 oxidized [2Fe-2S]-[ferredoxin] + H2O = (2E)-4-hydroxy-3-methylbut-2-enyl diphosphate + 2 reduced [2Fe-2S]-[ferredoxin] + 2 H(+) [RHEA:24825]
  isopentenyl diphosphate + 2 oxidized [2Fe-2S]-[ferredoxin] + H2O = (2E)-4-hydroxy-3-methylbut-2-enyl diphosphate + 2 reduced [2Fe-2S]-[ferredoxin] + 2 H(+) [RHEA:24488]
